Pyrimidine metabolism in Streptomyces hokutonensis R1 NS 10
Subsystem of EMBL GEMs Streptomyces hokutonensis R1 NS 10, a genome-scale metabolic model of Streptomyces hokutonensis R1 NS 10. It holds 5 reactions and 4 genes.
The model file names no subsystems; reactions are grouped by the subsystem or pathway that their identifiers have in BiGG, VMH, KEGG or MetaCyc, so a group may be only a fragment of its pathway.

reaction | equation | compartment | EC | gene rule | PMID
DCMPDA: DCMP deaminase | DCMP + H+ + H2O ⇌ DUMP + Ammonium | cytosol | 3.5.4.12 | WP_019074228.1 | -
TMDS3: Thymidylate synthase (FAD dependent) | DUMP + H+ + 5,10-Methylenetetrahydrofolate + NADPH → DTMP + NADP+ + 5,6,7,8-Tetrahydrofolate | cytosol | 2.1.1.148 | WP_019075409.1 | -
DCTPD2: DCTP deaminase | CTP + H+ + H2O → Ammonium + UTP | cytosol | 3.5.4.13 | WP_019055444.1 | -
ITCY: ITP:cytidine 5'-phosphotransferase | Cytidine + ITP → CMP + H+ + IDP | cytosol | 2.7.1.48 | WP_019067873.1 | -
URIK3: Uridine kinase (ITP:Uridine) | ITP + Uridine → H+ + IDP + UMP | cytosol | 2.7.1.48 | WP_019067873.1 | -